Solute transport > channels > anion channel (QUAC/ALMT)
Setaria italica, MapMan bin assignment (PLAZA 5.0)

Identifier: 24.3.11
Parent bin: Solute transport > channels

Genes assigned to this bin (17):
Seita.3G336400, Seita.3G336200, Seita.6G012000, Seita.7G007400, Seita.9G561500, Seita.1G307700, Seita.J022100, Seita.8G004000, Seita.8G003900, Seita.4G162600, Seita.4G185000, Seita.7G094200, Seita.9G561400, Seita.1G269300, Seita.4G119200, Seita.7G202000, Seita.5G017600
